Organism: Arabidopsis thaliana
Source: MapMan bin assignment (PLAZA 5.0)

Genes assigned to this bin (5):
AT1G27120, AT1G74800, AT3G06440, AT4G21060, AT5G62620

MapMan bin: Cell wall organisation > cell wall proteins > hydroxyproline-rich glycoprotein activities > arabinogalactan-protein activities > arabinogalactan protein glycosylation > hydroxyproline O-galactosyltransferase (GALT)
Identifier: 21.4.1.1.5.1
Parent bin: Cell wall organisation > cell wall proteins > hydroxyproline-rich glycoprotein activities > arabinogalactan-protein activities > arabinogalactan protein glycosylation
